Organism: Escherichia coli (strain ATCC 55124 / KO11)
Category: Metabolite Pathway / Metabolic
Propagated by homology from SMP0002110

## Summary
Sedoheptulose bisphospate bypass pathway demonstrates a series of reaction that form D-Erythrose 4-phosphate for pentose phosphate pathway and glycerone phosphate for glycolysis and pyruvate dehydrogenase pathway. D-Sedoheptulose 7-phosphate is obtained from pentose phosphate pathway, which later converted to sedoheptulose 1,7-bisphosphate via 6-phosphofructokinase-1. Fructose-bisphosphate aldolase class 2 catalyzes sedoheptulose 1,7-bisphosphate to form D-Erythrose 4-phosphate and pyruvate dehydrogenase.

## Proteins
Pyruvate dehydrogenase

## Genes in the diagram
pagP

## Compounds and other labels in the diagram
Adenosine diphosphate; Adenosine triphosphate; D-Erythrose 4-phosphate; D-Sedoheptulose 7-phosphate; Glycerone phosphate; Hydrogen Ion; Phosphate; Sedoheptulose 1,7-bisphosphate

Pathway: Sedoheptulose Bisphosphate Bypass (SMP0483923)